Transport in Microbacterium trichothecenolyticum DSM 8608
Subsystem of EMBL GEMs Microbacterium trichothecenolyticum DSM 8608, a genome-scale metabolic model of Microbacterium trichothecenolyticum DSM 8608. It holds 79 reactions and 87 genes.
The model file names no subsystems; reactions are grouped by the subsystem or pathway that their identifiers have in BiGG, VMH, KEGG or MetaCyc, so a group may be only a fragment of its pathway.

1. 2 Phosphoglycolate transport inout via proton symport
   H+ [extracellular space] + 2-Phosphoglycolate [extracellular space] <-> 2-Phosphoglycolate [cytosol] + H+ [cytosol]

2. 3  AMP transport inout via proton symport
   3'-AMP [extracellular space] + H+ [extracellular space] <-> H+ [cytosol] + 3'-AMP [cytosol]

3. 3  CMP transport in via proton symport
   3'-cmp [extracellular space] + H+ [extracellular space] <-> H+ [cytosol] + 3'-cmp [cytosol]

4. Guanosine 3  phsophate transport inout via proton symport
   3'-GMP [extracellular space] + H+ [extracellular space] <-> H+ [cytosol] + 3'-GMP [cytosol]

5. 3  UMP transport in via proton symport
   3'-UMP [extracellular space] + H+ [extracellular space] <-> H+ [cytosol] + 3'-UMP [cytosol]

6. 4-hydroxy-L-threonine transport
   4-Hydroxy-L-threonine [extracellular space] <-> 4-Hydroxy-L-threonine [periplasm]
   Genes: WP_045298472.1

7. L arabinitol transport via passive diffusion
   L Arabinitol [extracellular space] <-> L Arabinitol [cytosol]

8. 4 aminobenzoate extracellular to cytosol
   4-Aminobenzoate [extracellular space] <-> 4-Aminobenzoate [cytosol]

9. L asparagine reversible transport via proton symport
   L-Asparagine [extracellular space] + H+ [extracellular space] <-> L-Asparagine [cytosol] + H+ [cytosol]

10. Butanesulfonate transport via ABC system
   ATP [cytosol] + H2O [cytosol] + Butanesulfonate [extracellular space] -> ADP [cytosol] + H+ [cytosol] + Phosphate [cytosol] + Butanesulfonate [cytosol]

11. Calcium efflux  via ABC system, EC 3.6.3, 3.6.3.8
   ATP [cytosol] + Calcium [cytosol] + H2O [cytosol] -> ADP [cytosol] + H+ [cytosol] + Phosphate [cytosol] + Calcium [extracellular space]
   Genes: WP_045300738.1

12. Choline transport via ABC system
   ATP [cytosol] + H2O [cytosol] + Choline [extracellular space] -> ADP [cytosol] + Choline [cytosol] + H+ [cytosol] + Phosphate [cytosol]
   Genes: WP_045300251.1 and WP_045300253.1 and WP_045300254.1 and WP_045300591.1

13. Chloride transport via proton antiport (2:1) (periplasm)
   H+ [cytosol] + 2 Chloride [extracellular space] <-> 2 Chloride [cytosol] + H+ [extracellular space]

14. Cobalt (Co+2) transport via diffusion (extracellular to cytoplasm)
   Co2+ [cytosol] <-> Co2+ [extracellular space]
   Genes: WP_045301226.1

15. L-carnitine transport via ABC system
   ATP [cytosol] + H2O [cytosol] + L-Carnitine [extracellular space] -> ADP [cytosol] + L-Carnitine [cytosol] + H+ [cytosol] + Phosphate [cytosol]
   Genes: WP_045300251.1 and WP_045300253.1 and WP_045300254.1 and WP_045300591.1

16. Dihydroxyacetone transport via facilitated diffusion
   Dihydroxyacetone [extracellular space] <-> Dihydroxyacetone [cytosol]

17. 1-deoxy-d-xyluose transport
   1-deoxy-D-xylulose [extracellular space] <-> 1-deoxy-D-xylulose [periplasm]
   Genes: WP_045298472.1

18. Iron (II) transport via ABC system
   ATP [cytosol] + H2O [cytosol] + Fe2+ [extracellular space] -> ADP [cytosol] + Fe2+ [cytosol] + H+ [cytosol] + Phosphate [cytosol]
   Genes: WP_045302738.1

19. Ferric iron uptake, plasma membrane
   Fe3+ [extracellular space] -> Fe3+ [cytosol]
   Genes: WP_045299087.1 or (WP_045297326.1 and WP_045297328.1 and WP_045297329.1)

20. Folate transport via proton simport
   H+ [extracellular space] + Folate [extracellular space] <-> H+ [cytosol] + Folate [cytosol]

21. D-fructose transport via PEP:Pyr PTS
   Phosphoenolpyruvate [cytosol] + D-Fructose [extracellular space] -> D-Fructose 1-phosphate [cytosol] + Pyruvate [cytosol]
   Genes: WP_045297932.1 or (WP_045297932.1 and WP_045300981.1)

22. D-fructose transport in via proton symport (periplasm)
   D-Fructose [periplasm] + H+ [periplasm] -> D-Fructose [cytosol] + H+ [cytosol]
   Genes: WP_045299862.1

23. Fumarate reversible transport via symport
   Fumarate [extracellular space] + H+ [extracellular space] <-> Fumarate [cytosol] + H+ [cytosol]
   Genes: WP_045297300.1

24. L-glutamine transport via ABC system, EC 3.6.3.21
   ATP [cytosol] + H2O [cytosol] + L-Glutamine [extracellular space] -> ADP [cytosol] + L-Glutamine [cytosol] + H+ [cytosol] + Phosphate [cytosol]
   Genes: WP_045297241.1 and WP_045297242.1 and WP_045297366.1

25. L-glutamate transport via ABC system, EC 3.6.3.21
   ATP [cytosol] + H2O [cytosol] + L-Glutamate [extracellular space] -> ADP [cytosol] + L-Glutamate [cytosol] + H+ [cytosol] + Phosphate [cytosol]
   Genes: WP_045297366.1 and WP_045302087.1

26. Glucan transport via ATP transporter
   ATP [cytosol] + H2O [cytosol] + Beta-1,3/1,4-glucan (Barley, n=6, Glc beta1->3,4 Glc) [extracellular space] -> ADP [cytosol] + H+ [cytosol] + Phosphate [cytosol] + Beta-1,3/1,4-glucan (Barley, n=6, Glc beta1->3,4 Glc) [cytosol]

27. Glucan transport via ATP transporter
   ATP [cytosol] + H2O [cytosol] + Beta-1,3/1,4-glucan (Barley, n=4, Glc beta1->3,4 Glc) [extracellular space] -> ADP [cytosol] + H+ [cytosol] + Phosphate [cytosol] + Beta-1,3/1,4-glucan (Barley, n=4, Glc beta1->3,4 Glc) [cytosol]

28. Glycine betaine transport via ABC system
   ATP [cytosol] + H2O [cytosol] + Glycine betaine [extracellular space] -> ADP [cytosol] + Glycine betaine [cytosol] + H+ [cytosol] + Phosphate [cytosol]
   Genes: WP_045300251.1 and WP_045300253.1 and WP_045300254.1 and WP_045300591.1

29. Glycine betaine transport via proton symport, reversible
   Glycine betaine [extracellular space] + H+ [extracellular space] <-> Glycine betaine [cytosol] + H+ [cytosol]

30. Sn-Glycerol 3-phosphate transport via ABC system, EC 3.6.3.20
   ATP [cytosol] + H2O [cytosol] + Glycerol 3-phosphate [extracellular space] -> ADP [cytosol] + Glycerol 3-phosphate [cytosol] + H+ [cytosol] + Phosphate [cytosol]
   Genes: (WP_045297158.1 and WP_045297957.1 and WP_045298013.1) or (WP_045296258.1 and WP_045298127.1 and WP_045299755.1 and WP_045301772.1)

31. Hexadecanoate transport via proton symport
   H+ [periplasm] + Hexadecanoate (n-C16:0) [periplasm] -> H+ [cytosol] + Hexadecanoate (n-C16:0) [cytosol]
   Genes: WP_045301847.1

32. Hexanesulfonate transport via ABC system
   ATP [cytosol] + H2O [cytosol] + Hexanesulfonate [extracellular space] -> ADP [cytosol] + H+ [cytosol] + Phosphate [cytosol] + Hexanesulfonate [cytosol]

33. L histidine reversible transport via proton symport
   H+ [extracellular space] + L-Histidine [extracellular space] <-> H+ [cytosol] + L-Histidine [cytosol]
   Genes: WP_045297147.1 or WP_045297439.1 or WP_045301215.1

34. Ydroxyphenylacetate transport in via proton symporter
   H+ [extracellular space] + 4-Hydroxyphenylacetate [extracellular space] <-> H+ [cytosol] + 4-Hydroxyphenylacetate [cytosol]
   Genes: WP_045296949.1

35. Inositol transport in via proton symport
   H+ [extracellular space] + Myo-Inositol [extracellular space] <-> H+ [cytosol] + Myo-Inositol [cytosol]
   Genes: WP_084695732.1

36. Potassium ABC transporter, EC 3.6.3.12
   ATP [cytosol] + H2O [cytosol] + Potassium [extracellular space] -> ADP [cytosol] + H+ [cytosol] + Potassium [cytosol] + Phosphate [cytosol]
   Genes: WP_045302159.1 and WP_045302161.1 and WP_045302162.1

37. Potassium transport via uniport (facilitated diffusion)
   Potassium [extracellular space] -> Potassium [cytosol]
   Genes: WP_084695502.1

38. Lactose transport via ABC system (import)
   ATP [cytosol] + H2O [cytosol] + Lactose [extracellular space] -> ADP [cytosol] + H+ [cytosol] + Lactose [cytosol] + Phosphate [cytosol]
   Genes: (WP_045297003.1 and WP_052676828.1 and WP_052676912.1) or (WP_045300337.1 and WP_052676839.1 and WP_052676840.1)

39. L LACt3
   L-Lactate [cytosol] + H+ [extracellular space] -> H+ [cytosol] + L-Lactate [extracellular space]
   Genes: WP_052676765.1

40. Laminoribiose transport via ABC-transporter
   ATP [cytosol] + H2O [cytosol] + Laminaribiose [extracellular space] -> ADP [cytosol] + H+ [cytosol] + Phosphate [cytosol] + Laminaribiose [cytosol]

41. L lysine transport out via proton antiport reversible
   L-Lysine [cytosol] + H+ [extracellular space] -> H+ [cytosol] + L-Lysine [extracellular space]
   Genes: WP_045298703.1

42. L malate reversible transport via proton symport
   H+ [extracellular space] + L-Malate [extracellular space] <-> H+ [cytosol] + L-Malate [cytosol]
   Genes: WP_045297300.1

43. MALTHPabc
   ATP [cytosol] + H2O [cytosol] + Maltoheptaose [extracellular space] -> ADP [cytosol] + H+ [cytosol] + Maltoheptaose [cytosol] + Phosphate [cytosol]

44. Mannotetraose transport via ABC transporter
   ATP [cytosol] + H2O [cytosol] + Mannotetraose [extracellular space] -> ADP [cytosol] + H+ [cytosol] + Phosphate [cytosol] + Mannotetraose [cytosol]

45. L-methionine transport via ABC system
   ATP [cytosol] + H2O [cytosol] + L-Methionine [extracellular space] -> ADP [cytosol] + H+ [cytosol] + L-Methionine [cytosol] + Phosphate [cytosol]
   Genes: WP_045298035.1 and WP_045298036.1 and WP_045298037.1

46. Magnesium transport in/out via permease (no H+)
   Magnesium [extracellular space] -> Magnesium [cytosol]
   Genes: WP_045296038.1 or WP_045301226.1

47. Manganese transport via ABC system, EC 3.6.3.35
   ATP [cytosol] + H2O [cytosol] + Mn2+ [extracellular space] -> ADP [cytosol] + H+ [cytosol] + Mn2+ [cytosol] + Phosphate [cytosol]
   Genes: WP_045301832.1

48. Mannitol transport via PEP:Pyr PTS
   Phosphoenolpyruvate [cytosol] + D-Mannitol [extracellular space] -> D-Mannitol 1-phosphate [cytosol] + Pyruvate [cytosol]

49. Manganese transport in via proton symport
   H+ [extracellular space] + Mn2+ [extracellular space] -> H+ [cytosol] + Mn2+ [cytosol]
   Genes: WP_084695575.1

50. Sodium proton antiporter (H:NA is 2)
   Sodium [cytosol] + 2 H+ [extracellular space] -> 2 H+ [cytosol] + Sodium [extracellular space]
   Genes: WP_045296366.1 or WP_045297636.1

51. Nitrate transport in via nitrite antiport
   Nitrite [cytosol] + Nitrate [extracellular space] -> Nitrate [cytosol] + Nitrite [extracellular space]
   Genes: WP_045298044.1

52. O-antigen unit (O5) translocase
   H+ [periplasm] + Undecaprenyl diphosphate galactose-rhamnose-mannose-abequose-acetyl [cytosol] -> H+ [cytosol] + Undecaprenyl diphosphate galactose-rhamnose-mannose-abequose-acetyl [periplasm]

53. O-antigen unit (O5) translocase
   Undecaprenyl diphosphate galactose-rhamnose-mannose-abequose-acetyl [periplasm] -> Undecaprenyl diphosphate galactose-rhamnose-mannose-abequose-acetyl [extracellular space]

54. Pdima translocase
   Phthiocerol dimycocerosate A (Mtb) [cytosol] -> Phthiocerol dimycocerosate A (Mtb) [extracellular space]

55. L phenylalanine reversible transport via proton symport
   H+ [extracellular space] + L-Phenylalanine [extracellular space] <-> H+ [cytosol] + L-Phenylalanine [cytosol]
   Genes: WP_045301215.1

56. Phosphate transport via ABC system, EC 3.6.3.27
   ATP [cytosol] + H2O [cytosol] + Phosphate [extracellular space] -> ADP [cytosol] + H+ [cytosol] + 2 Phosphate [cytosol]
   Genes: WP_045298071.1

57. L-proline transport via ABC system
   ATP [cytosol] + H2O [cytosol] + L-Proline [extracellular space] -> ADP [cytosol] + H+ [cytosol] + Phosphate [cytosol] + L-Proline [cytosol]
   Genes: WP_045300251.1 and WP_045300253.1 and WP_045300254.1 and WP_045300591.1

58. Putrescine transport via ABC system, EC 3.6.3.31
   ATP [cytosol] + H2O [cytosol] + Putrescine [extracellular space] -> ADP [cytosol] + H+ [cytosol] + Phosphate [cytosol] + Putrescine [cytosol]
   Genes: (WP_045299421.1 and WP_045299422.1 and WP_045299621.1 and WP_084695587.1) or (WP_045301368.1 and WP_045301370.1 and WP_045301372.1 and WP_045301672.1)

59. Agmatine/putrescine antiporter (periplasm)
   Putrescine [cytosol] + Agmatine [periplasm] <-> Agmatine [cytosol] + Putrescine [periplasm]

60. Raffinose transport in via proton symport
   H+ [extracellular space] + Raffinose [extracellular space] -> H+ [cytosol] + Raffinose [cytosol]

61. D-ribose transport via ABC system, EC 3.6.3.17
   ATP [cytosol] + H2O [cytosol] + D-Ribose [extracellular space] -> ADP [cytosol] + H+ [cytosol] + Phosphate [cytosol] + D-Ribose [cytosol]
   Genes: WP_045297803.1 and WP_045297804.1 and WP_045297805.1 and WP_084695491.1

62. L-serine transport via ABC system (periplasm)
   ATP [cytosol] + H2O [cytosol] + L-Serine [periplasm] -> ADP [cytosol] + H+ [cytosol] + Phosphate [cytosol] + L-Serine [cytosol]
   Genes: WP_045297061.1 and WP_045297062.1 and WP_045297167.1 and WP_045297168.1 and WP_084695452.1

63. SKMt2
   H+ [extracellular space] + Shikimate [extracellular space] <-> H+ [cytosol] + Shikimate [cytosol]
   Genes: WP_045300868.1

64. Sulfate transport in via proton symport
   H+ [extracellular space] + Sulfate [extracellular space] -> H+ [cytosol] + Sulfate [cytosol]
   Genes: WP_045299339.1 or WP_045300512.1 or WP_052676702.1

65. Spermidine transport via ABC system, EC 3.6.3.31
   ATP [cytosol] + H2O [cytosol] + Spermidine [extracellular space] -> ADP [cytosol] + H+ [cytosol] + Phosphate [cytosol] + Spermidine [cytosol]
   Genes: (WP_045299421.1 and WP_045299422.1 and WP_045299621.1 and WP_084695587.1) or (WP_045301368.1 and WP_045301370.1 and WP_045301372.1 and WP_045301672.1)

66. Sulfate transport via ABC system, EC 3.6.3.25
   ATP [cytosol] + H2O [cytosol] + Sulfate [extracellular space] -> ADP [cytosol] + H+ [cytosol] + Phosphate [cytosol] + Sulfate [cytosol]
   Genes: WP_084695741.1

67. Tartrate/succinate antiporter
   Succinate [cytosol] + L-tartrate [extracellular space] <-> L-tartrate [cytosol] + Succinate [extracellular space]
   Genes: WP_045296949.1

68. Taurine transport via ABC system, EC 3.6.3.36
   ATP [cytosol] + H2O [cytosol] + Taurine [extracellular space] -> ADP [cytosol] + H+ [cytosol] + Phosphate [cytosol] + Taurine [cytosol]

69. L tryptophan reversible transport via proton symport
   H+ [extracellular space] + L-Tryptophan [extracellular space] <-> H+ [cytosol] + L-Tryptophan [cytosol]
   Genes: WP_045301215.1

70. Thiosulfate transport via ABC system, EC 3.6.3.25
   ATP [cytosol] + H2O [cytosol] + Thiosulfate [extracellular space] -> ADP [cytosol] + H+ [cytosol] + Phosphate [cytosol] + Thiosulfate [cytosol]
   Genes: WP_084695741.1

71. L tyrosine reversible transport via proton symport
   H+ [extracellular space] + L-Tyrosine [extracellular space] <-> H+ [cytosol] + L-Tyrosine [cytosol]
   Genes: WP_045301215.1

72. Uracil transport in via proton symport
   H+ [extracellular space] + Uracil [extracellular space] -> H+ [cytosol] + Uracil [cytosol]
   Genes: WP_045296255.1

73. Xylotriose ABC transport
   ATP [cytosol] + H2O [cytosol] + Xylotriose [extracellular space] -> ADP [cytosol] + H+ [cytosol] + Phosphate [cytosol] + Xylotriose [cytosol]

74. D-xylose transport via ABC system
   ATP [cytosol] + H2O [cytosol] + D-Xylose [extracellular space] -> ADP [cytosol] + H+ [cytosol] + Phosphate [cytosol] + D-Xylose [cytosol]
   Genes: (WP_045299908.1 and WP_045300960.1 and WP_084695624.1) or (WP_045300960.1 and WP_052676848.1 and WP_084695658.1)

75. Xylobiose ABC transport
   ATP [cytosol] + H2O [cytosol] + Xylobiose [extracellular space] -> ADP [cytosol] + H+ [cytosol] + Phosphate [cytosol] + Xylobiose [cytosol]

76. Copper transport via ABC system, EC 3.6.3.4
   ATP [cytosol] + H2O [cytosol] + Cu2+ [extracellular space] -> ADP [cytosol] + Cu2+ [cytosol] + H+ [cytosol] + Phosphate [cytosol]
   Genes: WP_045297057.1

77. Copper export via ATPase, EC 3.6.3.4
   ATP [cytosol] + Cu2+ [cytosol] + H2O [cytosol] -> ADP [cytosol] + H+ [cytosol] + Phosphate [cytosol] + Cu2+ [extracellular space]
   Genes: WP_045297057.1 or WP_045299018.1 or WP_045300633.1

78. Zinc transport out via antiport
   Zinc [cytosol] + H+ [extracellular space] + Potassium [extracellular space] -> H+ [cytosol] + Potassium [cytosol] + Zinc [extracellular space]
   Genes: WP_045296880.1

79. Zinc transport via ABC system, EC 3.6.3.5
   ATP [cytosol] + H2O [cytosol] + Zinc [extracellular space] -> ADP [cytosol] + H+ [cytosol] + Phosphate [cytosol] + Zinc [cytosol]
   Genes: WP_045301832.1

Genes: WP_045298472.1, WP_045300738.1, WP_045300251.1, WP_045300253.1, WP_045300254.1, WP_045300591.1, WP_045301226.1, WP_045297057.1, WP_045299018.1, WP_045300633.1, WP_045302738.1, WP_045299087.1, WP_045297326.1, WP_045297328.1, WP_045297329.1, WP_045297932.1, WP_045300981.1, WP_045299862.1, WP_045297300.1, WP_045297241.1, WP_045297242.1, WP_045297366.1, WP_045302087.1, WP_045297158.1, WP_045297957.1, WP_045298013.1, WP_045296258.1, WP_045298127.1, WP_045299755.1, WP_045301772.1, WP_045301847.1, WP_045297147.1, WP_045297439.1, WP_045301215.1, WP_045296949.1, WP_084695732.1, WP_045302159.1, WP_045302161.1, WP_045302162.1, WP_084695502.1, WP_045297003.1, WP_052676828.1, WP_052676912.1, WP_045300337.1, WP_052676839.1, WP_052676840.1, WP_052676765.1, WP_045298703.1, WP_045298035.1, WP_045298036.1, WP_045298037.1, WP_045296038.1, WP_045301832.1, WP_084695575.1, WP_045296366.1, WP_045297636.1, WP_045298044.1, WP_045298071.1, WP_045299421.1, WP_045299422.1, WP_045299621.1, WP_084695587.1, WP_045301368.1, WP_045301370.1, WP_045301372.1, WP_045301672.1, WP_045297803.1, WP_045297804.1, WP_045297805.1, WP_084695491.1, WP_045297061.1, WP_045297062.1, WP_045297167.1, WP_045297168.1, WP_084695452.1, WP_045300868.1, WP_045299339.1, WP_045300512.1, WP_052676702.1, WP_084695741.1, WP_045296255.1, WP_045299908.1, WP_045300960.1, WP_084695624.1, WP_052676848.1, WP_084695658.1, WP_045296880.1